MapMan bin: Cell cycle organisation > organelle division > plastid division > plastid-nucleoid partitioning factor (YLMG1)
Species: Solanum lycopersicum
Database: MapMan bin assignment (PLAZA 5.0)
Identifier: 13.6.1.6
Parent bin: Cell cycle organisation > organelle division > plastid division

Genes assigned to this bin (1):
- LOC101255803 (ylmG homolog protein 1-2, chloroplastic)
